Organism: Oryza sativa Japonica Group

Receptors in cell-cell communication lists:
1. Q84YR9: listed by PlantPhoneDB; from orthologs

Ligand: Q5JKJ4